EMBL GEMs Isobaculum melis DSM 13760: Citric Acid Cycle
Organism: Isobaculum melis DSM 13760
3 reactions and 4 genes.
The model file names no subsystems; reactions are grouped by the subsystem or pathway that their identifiers have in BiGG, VMH, KEGG or MetaCyc, so a group may be only a fragment of its pathway.

1. Oxoglutarate dehydrogenase (dihydrolipoamide S-succinyltransferase), EC 2.3.1.61
   CoA + S Succinyldihydrolipoamide => Succinyl-CoA + Dihydrolipoamide  (cytosol)

2. Citrate lyase, EC 4.1.3.6
   Citrate => Acetate + Oxaloacetate  (cytosol)
   Genes: WP_092653122.1 and WP_092653124.1 and WP_092653159.1

3. Malate dehydrogenase, EC 1.1.1.37
   L-Malate + NAD+ <=> H+ + NADH + Oxaloacetate  (cytosol)
   Genes: WP_092649598.1

Genes: WP_092653122.1, WP_092653124.1, WP_092653159.1, WP_092649598.1